# D-Amino acid metabolism - Candidatus Electronema aureum
KEGG pathway eaq00470
Organism: Candidatus Electronema aureum (Prokaryotes > Bacteria > Thermodesulfobacteriota > Electronema)
The steps and any description are KEGG's general ones. This genome's genes are matched to them by orthology.
Only part of this genome's gene assignments is listed here.
Class: Metabolism > Metabolism of other amino acids

## Reactions
L-Alanine <=> D-Alanine (R00401, EC 5.1.1.1). Catalysed by alanine racemase: alr (LDFHOB_11905).
D-Glutamate => UDP-N-acetylmuramoyl-L-alanyl-D-glutamate. ATP + UDP-N-acetylmuramoyl-L-alanine + D-Glutamate <=> ADP + Orthophosphate + UDP-N-acetylmuramoyl-L-alanyl-D-glutamate (R02783, EC 6.3.2.9). Catalysed by UDP-N-acetylmuramoylalanine--D-glutamate ligase: murD (LDFHOB_05500).
L-Glutamate <=> D-Glutamate (R00260, EC 5.1.1.3). Catalysed by glutamate racemase: murI (LDFHOB_03910).
LL-2,6-Diaminoheptanedioate <=> meso-2,6-Diaminoheptanedioate (R02735, EC 5.1.1.7). Catalysed by diaminopimelate epimerase: dapF (LDFHOB_12210).
meso-2,6-Diaminoheptanedioate => L-Lysine. meso-2,6-Diaminoheptanedioate <=> L-Lysine + CO2 (R00451, EC 4.1.1.20). Catalysed by diaminopimelate decarboxylase: lysA (LDFHOB_03310).
